Sulfur relay system - Devosia salina
KEGG pathway dsal04122
Organism: Devosia salina (Prokaryotes > Bacteria > Alphaproteobacteria > Devosia)
The steps and any description are KEGG's general ones. This genome's genes are matched to them by orthology.
Class: Genetic Information Processing > Folding, sorting and degradation

Ubiquitin and ubiquitin-like proteins (Ubls) are signalling messengers that control many cellular functions, such as cell proliferation, apoptosis, and DNA repair. It is suggested that Ub-protein modification evolved from prokaryotic sulfurtransfer systems. Molybdenum cofactor (Moco) and thiamin are sulfur-containing cofactors whose biosynthesis includes a key sulfur transfer step that uses unique sulfur carrier proteins, MoaD and ThiS. Ubiquitin, MoaD, and ThiS are all structurally related proteins whose C-termini are activated through adenylation by homologous E1-like enzymes. s2T biosynthesis may share similar chemistry with Moco and thiamin synthesis. In Saccharomyces cerevisiae, Urm1 and Uba4 function as part of a ubl protein conjugation system, though they have sequence homology to bacterial sulfur-transfer enzymes and the ability to function in sulfur transfer.

Interactions and regulation (reference wiring, genes placed by orthology)
* K1X15_07690 [iscS] activates sseA/K1X15_10510 [TST].
* K1X15_07690 [iscS] activates K1X15_07050 [tusA].
* K1X15_14300 [moaD] binds K1X15_07280 [moeZR].
* K1X15_14300 [moaD] activates K1X15_14305 [MOCS2B].
* K1X15_07690 [iscS] activates K1X15_07280 [moeZR].

Genes
* K1X15_07690: aminotransferase class V-fold PLP-dependent enzyme [K04487; EC 2.8.1.7]
* K1X15_10510: sulfurtransferase [K01011; EC 2.8.1.1, 2.8.1.2]
* sseA (K1X15_14825): 3-mercaptopyruvate sulfurtransferase [K01011; EC 2.8.1.1, 2.8.1.2]
* K1X15_07050: sulfurtransferase TusA family protein [K04085; EC 2.8.1.-]
* mnmA (K1X15_16360): tRNA 2-thiouridine(34) synthase MnmA [K00566; EC 2.8.1.13]
* K1X15_14305: molybdenum cofactor biosynthesis protein MoaE [K03635; EC 2.8.1.12]
* moaA (K1X15_05330): GTP 3',8-cyclase MoaA [K03639; EC 4.1.99.22]
* K1X15_14300: MoaD/ThiS family protein [K03636]
* K1X15_07280: HesA/MoeB/ThiF family protein [K21147; EC 2.7.7.80, 2.7.7.-, 2.8.1.11, 2.8.1.-]
* moaC (K1X15_08160): cyclic pyranopterin monophosphate synthase MoaC [K03637; EC 4.6.1.17]
* moaB (K1X15_03145): molybdenum cofactor biosynthesis protein B [K03638; EC 2.7.7.75]
* thiS (K1X15_07295): sulfur carrier protein ThiS [K03154]
